Lysine biosynthesis in Aestuariispira ectoiniformans SWCN16

Genome GCF_025136295.1 (Alphaproteobacteria); 11 of 12 orthologous groups present.

- MetL1, Aspartate kinase (COG0527; EC 2.7.2.4): IF205_RS00870 (WP_259781398.1, 496 aa), IF205_RS20240 (WP_259781168.1, 406 aa)
  L-aspartate + ATP = 4-phospho-L-aspartate + ADP
- Asd, Aspartate-semialdehyde dehydrogenase (COG0136; EC 1.2.1.11): IF205_RS06525 (WP_259782486.1, 339 aa)
  L-aspartate 4-semialdehyde + phosphate + NADP(+) = 4-phospho-L-aspartate + NADPH + H(+)
- DapA, 4-hydroxy-tetrahydrodipicolinate synthase (COG0329; EC 4.3.3.7): IF205_RS05930 (WP_259782372.1, 292 aa), IF205_RS11955 (WP_259783275.1, 294 aa), IF205_RS17495 (WP_259780637.1, 305 aa)
  L-aspartate 4-semialdehyde + pyruvate = (2S,4S)-4-hydroxy-2,3,4,5-tetrahydrodipicolinate + H2O + H(+)
- DapB, 4-hydroxy-tetrahydrodipicolinate reductase (COG0289; EC 1.17.1.8): IF205_RS03360 (WP_259783228.1, 267 aa)
  (1) (S)-2,3,4,5-tetrahydrodipicolinate + NAD(+) + H2O = (2S,4S)-4-hydroxy-2,3,4,5-tetrahydrodipicolinate + NADH + H(+). (2) (S)-2,3,4,5-tetrahydrodipicolinate + NADP(+) + H2O = (2S,4S)-4-hydroxy-2,3,4,5-tetrahydrodipicolinate + NADPH + H(+)
- DapD, Tetrahydrodipicolinate N-succinyltransferase (COG2171; EC 2.3.1.117): IF205_RS20415 (WP_259783324.1, 281 aa)
  (S)-2,3,4,5-tetrahydrodipicolinate + succinyl-CoA + H2O = (S)-2-succinylamino-6-oxoheptanedioate + CoA
- AbgB, N-acetyldiaminopimelate deacetylase (COG1473; EC 3.5.1.47): IF205_RS01665 (WP_259781551.1, 395 aa)
  N-acetyl-(2S,6S)-2,6-diaminopimelate + H2O = (2S,6S)-2,6-diaminopimelate + acetate
- DapF, Diaminopimelate epimerase (COG0253; EC 5.1.1.7): IF205_RS06610 (WP_311195742.1, 289 aa)
  (2S,6S)-2,6-diaminopimelate = meso-2,6-diaminopimelate
- LysA, Diaminopimelate decarboxylase (COG0019; EC 4.1.1.20): IF205_RS01170 (WP_259781456.1, 437 aa), IF205_RS02610 (WP_259781734.1, 380 aa), IF205_RS06885 (WP_259782551.1, 471 aa), IF205_RS07040 (WP_259782581.1, 446 aa), IF205_RS12295 (WP_259779661.1, 414 aa)
  meso-2,6-diaminopimelate + H(+) = L-lysine + CO2
- ARO8, 2-aminoadipate aminotransferase (COG1167; EC 2.6.1.39): IF205_RS01690 (WP_259781556.1, 476 aa), IF205_RS08145 (WP_259782792.1, 480 aa), IF205_RS11965 (WP_259779597.1, 465 aa), IF205_RS12010 (WP_259779606.1, 462 aa), IF205_RS14080 (WP_259779992.1, 491 aa), IF205_RS15730 (WP_259780306.1, 471 aa), IF205_RS17690 (WP_259780673.1, 407 aa), IF205_RS19690 (WP_259781061.1, 338 aa), IF205_RS20475 (WP_259781211.1, 495 aa)
  L-2-aminoadipate + 2-oxoglutarate = 2-oxoadipate + L-glutamate
- LysX, LysW-2-aminoadipate ligase (COG0189; EC 6.3.2.43): IF205_RS03315 (WP_259781874.1, 313 aa), IF205_RS04130 (WP_259782029.1, 301 aa)
  [amino-group carrier protein]-C-terminal-L-glutamate + L-2-aminoadipate + ATP = [amino-group carrier protein]-C-terminal-N-(1,4-dicarboxybutan-1-yl)-L-glutamine + ADP + phosphate + H(+)
- Lys2b, 2-aminoadipate reductase (COG3320; EC 1.2.1.31): IF205_RS11045 (WP_259779423.1, 987 aa)
  (1) (S)-2-amino-6-oxohexanoate + NADP(+) + H2O = L-2-aminoadipate + NADPH + 2 H(+). (2) (S)-2-amino-6-oxohexanoate + NAD(+) + H2O = L-2-aminoadipate + NADH + 2 H(+)
Not found in this genome: Saccharopine reductase (COG1748)
